A KEGG organism pathway
Organism: Corallococcus exiguus (Prokaryotes > Bacteria > Myxococcota > Corallococcus)
The steps and any description are KEGG's general ones. This genome's genes are matched to them by orthology.

Reaction sequence 1:
Step 1: alpha-D-Glucose => alpha-D-Glucose 6-phosphate. ATP + alpha-D-Glucose <=> ADP + alpha-D-Glucose 6-phosphate (R01786, EC 2.7.1.2). Catalysed by glucokinase: ACN6A2_12260, ACN6A2_22560.
Step 2: alpha-D-Glucose 6-phosphate <=> D-Fructose 6-phosphate (R13199, EC 5.3.1.9). Catalysed by glucose-6-phosphate isomerase: ACN6A2_20685.
Step 3: D-Fructose 6-phosphate => D-Fructose 1,6-bisphosphate. ATP + D-Fructose 6-phosphate <=> ADP + D-Fructose 1,6-bisphosphate (R00756, EC 2.7.1.11). Catalysed by ATP-dependent phosphofructokinase / diphosphate-dependent phosphofructokinase: ACN6A2_23070, ACN6A2_37300.
Step 4: D-Fructose 1,6-bisphosphate <=> Glycerone phosphate + D-Glyceraldehyde 3-phosphate (R01068, EC 4.1.2.13). Catalysed by fructose-bisphosphate aldolase, class I: ACN6A2_34605; fructose-bisphosphate aldolase, class II: ACN6A2_00555; fructose-bisphosphate aldolase, class I: ACN6A2_38900.
Step 5: Glycerone phosphate <=> D-Glyceraldehyde 3-phosphate. D-Glyceraldehyde 3-phosphate <=> Glycerone phosphate (R01015, EC 5.3.1.1). Catalysed by triosephosphate isomerase (TIM): tpiA (ACN6A2_32325).
Step 6: D-Glyceraldehyde 3-phosphate <=> 3-Phospho-D-glyceroyl phosphate. D-Glyceraldehyde 3-phosphate + Orthophosphate + NAD+ <=> 3-Phospho-D-glyceroyl phosphate + NADH + H+ (R01061, EC 1.2.1.12). Catalysed by glyceraldehyde 3-phosphate dehydrogenase (phosphorylating): gap (ACN6A2_32315).
Step 7: 3-Phospho-D-glyceroyl phosphate <=> 3-Phospho-D-glycerate. ATP + 3-Phospho-D-glycerate <=> ADP + 3-Phospho-D-glyceroyl phosphate (R01512, EC 2.7.2.3). Catalysed by phosphoglycerate kinase: ACN6A2_32320.
Step 8: 3-Phospho-D-glycerate <=> 2-Phospho-D-glycerate. 2-Phospho-D-glycerate <=> 3-Phospho-D-glycerate (R01518, EC 5.4.2.11). Catalysed by 2,3-bisphosphoglycerate-dependent phosphoglycerate mutase: ACN6A2_06750; 2,3-bisphosphoglycerate-dependent phosphoglycerate mutase: ACN6A2_24095.
Step 9: 2-Phospho-D-glycerate <=> Phosphoenolpyruvate. 2-Phospho-D-glycerate <=> Phosphoenolpyruvate + H2O (R00658, EC 4.2.1.11). Catalysed by enolase 1/2/3: eno (ACN6A2_33915).
Step 10: Phosphoenolpyruvate => Pyruvate. ATP + Pyruvate <=> ADP + Phosphoenolpyruvate (R00200, EC 2.7.1.40). Catalysed by pyruvate kinase: pyk (ACN6A2_23525), pyk (ACN6A2_40150).

Reaction sequence 2:
Step 1: Oxaloacetate => Phosphoenolpyruvate. GTP + Oxaloacetate <=> GDP + Phosphoenolpyruvate + CO2 (R00431, EC 4.1.1.32). Catalysed by phosphoenolpyruvate carboxykinase (GTP): ACN6A2_11330. Alternatively: ITP + Oxaloacetate <=> IDP + Phosphoenolpyruvate + CO2 (R00726, EC 4.1.1.32). Catalysed by phosphoenolpyruvate carboxykinase (GTP): ACN6A2_11330.
Step 2: Phosphoenolpyruvate <=> 2-Phospho-D-glycerate. Reaction R00658 (eno), as in step 9 of reaction sequence 1.
Step 3: 2-Phospho-D-glycerate <=> 3-Phospho-D-glycerate. Reaction R01518 (ACN6A2_06750, ACN6A2_24095), as in step 8 of reaction sequence 1.
Step 4: 3-Phospho-D-glycerate <=> 3-Phospho-D-glyceroyl phosphate. Reaction R01512 (ACN6A2_32320), as in step 7 of reaction sequence 1.
Step 5: 3-Phospho-D-glyceroyl phosphate <=> D-Glyceraldehyde 3-phosphate. Reaction R01061 (gap), as in step 6 of reaction sequence 1.
Step 6: D-Glyceraldehyde 3-phosphate <=> Glycerone phosphate. Reaction R01015 (tpiA), as in step 5 of reaction sequence 1.
Step 7: Glycerone phosphate + D-Glyceraldehyde 3-phosphate <=> D-Fructose 1,6-bisphosphate. Reaction R01068 (ACN6A2_34605, ACN6A2_00555, ACN6A2_38900), as in step 4 of reaction sequence 1.
Step 8: D-Fructose 1,6-bisphosphate => D-Fructose 6-phosphate. D-Fructose 1,6-bisphosphate + H2O <=> D-Fructose 6-phosphate + Orthophosphate (R00762, EC 3.1.3.11). Catalysed by fructose-1,6-bisphosphatase II: glpX (ACN6A2_33895).

Reaction sequence 3:
Step 1: Pyruvate + Thiamin diphosphate => 2-(alpha-Hydroxyethyl)thiamine diphosphate. Pyruvate + Thiamin diphosphate <=> 2-(alpha-Hydroxyethyl)thiamine diphosphate + CO2 (R00014, EC 1.2.4.1). Catalysed by pyruvate dehydrogenase E1 component subunit alpha: pdhA (ACN6A2_31675); pyruvate dehydrogenase E1 component subunit beta: ACN6A2_31680.
Step 2: 2-(alpha-Hydroxyethyl)thiamine diphosphate + Enzyme N6-(lipoyl)lysine <=> [Dihydrolipoyllysine-residue acetyltransferase] S-acetyldihydrolipoyllysine + Thiamin diphosphate (R03270, EC 1.2.4.1). Catalysed by pyruvate dehydrogenase E1 component subunit alpha: pdhA; pyruvate dehydrogenase E1 component subunit beta: ACN6A2_31680.
Step 3: [Dihydrolipoyllysine-residue acetyltransferase] S-acetyldihydrolipoyllysine <=> Acetyl-CoA + Enzyme N6-(dihydrolipoyl)lysine. Acetyl-CoA + Enzyme N6-(dihydrolipoyl)lysine <=> CoA + [Dihydrolipoyllysine-residue acetyltransferase] S-acetyldihydrolipoyllysine (R02569, EC 2.3.1.12). Catalysed by pyruvate dehydrogenase E2 component (dihydrolipoyllysine-residue acetyltransferase): ACN6A2_31685, ACN6A2_36345.
- Alternative to steps 1-3: Pyruvate => Acetyl-CoA. Pyruvate + CoA + NAD+ <=> Acetyl-CoA + CO2 + NADH + H+ (R00209, EC 1.2.1.104). Catalysed by pyruvate dehydrogenase E1 component subunit alpha: pdhA; pyruvate dehydrogenase E1 component subunit beta: ACN6A2_31680; dihydrolipoyl dehydrogenase: ACN6A2_28275, lpdA (ACN6A2_36290); pyruvate dehydrogenase E2 component (dihydrolipoyllysine-residue acetyltransferase): ACN6A2_31685, ACN6A2_36345.
Step 4: Enzyme N6-(dihydrolipoyl)lysine <=> Enzyme N6-(lipoyl)lysine. Enzyme N6-(dihydrolipoyl)lysine + NAD+ <=> Enzyme N6-(lipoyl)lysine + NADH + H+ (R07618, EC 1.8.1.4). Catalysed by dihydrolipoyl dehydrogenase: ACN6A2_28275, lpdA.

Further reactions:
- beta-D-Glucose => beta-D-Glucose 6-phosphate. ATP + beta-D-Glucose <=> ADP + beta-D-Glucose 6-phosphate (R01600, EC 2.7.1.2). Catalysed by glucokinase: ACN6A2_12260, ACN6A2_22560.
- alpha-D-Glucose 6-phosphate <=> beta-D-Glucose 6-phosphate (R02739, EC 5.3.1.9). Catalysed by glucose-6-phosphate isomerase: ACN6A2_20685.
- alpha-D-Glucose 6-phosphate <=> beta-D-Fructose 6-phosphate (R02740, EC 5.3.1.9). Catalysed by glucose-6-phosphate isomerase: ACN6A2_20685.
- D-Fructose 6-phosphate <=> D-Fructose 1,6-bisphosphate. Diphosphate + D-Fructose 6-phosphate <=> Orthophosphate + D-Fructose 1,6-bisphosphate (R00764, EC 2.7.1.90). Catalysed by ATP-dependent phosphofructokinase / diphosphate-dependent phosphofructokinase: ACN6A2_23070, ACN6A2_37300.
- D-Glyceraldehyde 3-phosphate => 3-Phospho-D-glycerate. D-Glyceraldehyde 3-phosphate + NADP+ + H2O <=> 3-Phospho-D-glycerate + NADPH + H+ (R01058, EC 1.2.1.9). Catalysed by glyceraldehyde-3-phosphate dehydrogenase (NADP+): ACN6A2_10115.
- Pyruvate <=> Phosphoenolpyruvate. ATP + Pyruvate + H2O <=> AMP + Phosphoenolpyruvate + Orthophosphate (R00199, EC 2.7.9.2). Catalysed by pyruvate, water dikinase: ppsA (ACN6A2_24320).
- Acetate => Acetyl-CoA. ATP + Acetate + CoA <=> AMP + Diphosphate + Acetyl-CoA (R00235, EC 6.2.1.1). Catalysed by acetyl-CoA synthetase: ACN6A2_12685, acs (ACN6A2_26240), acs (ACN6A2_30935).
- Acetaldehyde <=> Acetate. Acetaldehyde + NAD+ + H2O <=> Acetate + NADH + H+ (R00710, EC 1.2.1.3). Catalysed by aldehyde dehydrogenase (NAD+): ACN6A2_06210, ACN6A2_14555, ACN6A2_14560, ACN6A2_27610; alcohol / (R,R)-butanediol / aldehyde dehydrogenase: ACN6A2_24300.
- Acetaldehyde <=> Acetate. Acetaldehyde + NADP+ + H2O <=> Acetate + NADPH + H+ (R00711, EC 1.2.1.-). Catalysed by aldehyde dehydrogenase: adh (ACN6A2_14220).
- Ethanol <=> Acetaldehyde. Ethanol + NADP+ <=> Acetaldehyde + NADPH + H+ (R00746, EC 1.1.1.2). Catalysed by alcohol dehydrogenase (NADP+): ACN6A2_34850, ACN6A2_40285.
- Ethanol <=> Acetaldehyde. Ethanol + NAD+ <=> Acetaldehyde + NADH + H+ (R00754, EC 1.1.1.1). Catalysed by S-(hydroxymethyl)glutathione dehydrogenase / alcohol dehydrogenase: ACN6A2_37065; alcohol dehydrogenase, propanol-preferring: ACN6A2_15155; alcohol / (R,R)-butanediol / aldehyde dehydrogenase: ACN6A2_24300.
- D-Glucose 1-phosphate => alpha-D-Glucose. D-Glucose 1-phosphate + H2O <=> alpha-D-Glucose + Orthophosphate (R00947, EC 3.1.3.10). Catalysed by glucose-1-phosphatase: ACN6A2_13430.
- D-Glucose 1-phosphate <=> alpha-D-Glucose 6-phosphate (R00959, EC 5.4.2.2). Catalysed by phosphoglucomutase: pgm (ACN6A2_04270); phosphomannomutase / phosphoglucomutase: ACN6A2_22555.

This pathway is Glycolysis / Gluconeogenesis - Corallococcus exiguus.
KEGG pathway cexi00010
Class: Metabolism > Carbohydrate metabolism

Modules complete in this genome:
- Glycolysis, core module involving three-carbon compounds (M00002)
- Gluconeogenesis, oxaloacetate => fructose-6P (M00003)
- Glycolysis (Embden-Meyerhof pathway), glucose => pyruvate (M00001)
- Pyruvate oxidation, pyruvate => acetyl-CoA (M00307)
